Regulon: orange1.1g036441m.g targets
Species: Citrus sinensis
Database: PlantRegMap
Method: promoter scan with the factor's binding motif, no further support

Genes with the motif in their promoter (180):
orange1.1g000127m.g, orange1.1g000495m.g, orange1.1g001281m.g, orange1.1g001450m.g, orange1.1g001572m.g, orange1.1g001725m.g, orange1.1g001807m.g, orange1.1g002059m.g, orange1.1g002078m.g, orange1.1g002458m.g, orange1.1g002625m.g, orange1.1g003025m.g, orange1.1g003203m.g, orange1.1g003246m.g, orange1.1g003274m.g, orange1.1g003288m.g, orange1.1g003362m.g, orange1.1g003544m.g, orange1.1g003663m.g, orange1.1g004525m.g, orange1.1g005300m.g, orange1.1g005470m.g, orange1.1g006092m.g, orange1.1g006333m.g, orange1.1g006877m.g,
orange1.1g006929m.g, orange1.1g006932m.g, orange1.1g007397m.g, orange1.1g007535m.g, orange1.1g007684m.g, orange1.1g007881m.g, orange1.1g008338m.g, orange1.1g008550m.g, orange1.1g008834m.g, orange1.1g008837m.g, orange1.1g009022m.g, orange1.1g009828m.g, orange1.1g009933m.g, orange1.1g009997m.g, orange1.1g010020m.g, orange1.1g010060m.g, orange1.1g011045m.g, orange1.1g011818m.g, orange1.1g012037m.g, orange1.1g012349m.g, orange1.1g012714m.g, orange1.1g012821m.g, orange1.1g013396m.g, orange1.1g013940m.g, orange1.1g013951m.g,
orange1.1g014174m.g, orange1.1g014308m.g, orange1.1g014457m.g, orange1.1g014537m.g, orange1.1g014728m.g, orange1.1g014800m.g, orange1.1g014873m.g, orange1.1g014897m.g, orange1.1g015907m.g, orange1.1g016367m.g, orange1.1g016527m.g, orange1.1g016585m.g, orange1.1g016591m.g, orange1.1g017052m.g, orange1.1g017142m.g, orange1.1g017177m.g, orange1.1g017439m.g, orange1.1g017515m.g, orange1.1g017756m.g, orange1.1g017825m.g, orange1.1g017873m.g, orange1.1g018490m.g, orange1.1g018517m.g, orange1.1g019027m.g, orange1.1g019186m.g,
orange1.1g019293m.g, orange1.1g019381m.g, orange1.1g019533m.g, orange1.1g019630m.g, orange1.1g019650m.g, orange1.1g020373m.g, orange1.1g020746m.g, orange1.1g020995m.g, orange1.1g021051m.g, orange1.1g021187m.g, orange1.1g021309m.g, orange1.1g021359m.g, orange1.1g021623m.g, orange1.1g021703m.g, orange1.1g022285m.g, orange1.1g024200m.g, orange1.1g024563m.g, orange1.1g024627m.g, orange1.1g024737m.g, orange1.1g024745m.g, orange1.1g025048m.g, orange1.1g025126m.g, orange1.1g025573m.g, orange1.1g025698m.g, orange1.1g026005m.g,
orange1.1g026021m.g, orange1.1g026036m.g, orange1.1g026646m.g, orange1.1g026973m.g, orange1.1g027061m.g, orange1.1g027099m.g, orange1.1g027428m.g, orange1.1g028272m.g, orange1.1g028566m.g, orange1.1g029591m.g, orange1.1g030350m.g, orange1.1g030824m.g, orange1.1g030994m.g, orange1.1g031880m.g, orange1.1g032324m.g, orange1.1g032343m.g, orange1.1g032476m.g, orange1.1g032980m.g, orange1.1g033277m.g, orange1.1g033318m.g, orange1.1g033796m.g, orange1.1g033902m.g, orange1.1g035581m.g, orange1.1g035778m.g, orange1.1g036138m.g,
orange1.1g036298m.g, orange1.1g036338m.g, orange1.1g036579m.g, orange1.1g037207m.g, orange1.1g037490m.g, orange1.1g037509m.g, orange1.1g037574m.g, orange1.1g038445m.g, orange1.1g038558m.g, orange1.1g039079m.g, orange1.1g039409m.g, orange1.1g039456m.g, orange1.1g039538m.g, orange1.1g039734m.g, orange1.1g040413m.g, orange1.1g040711m.g, orange1.1g040781m.g, orange1.1g041004m.g, orange1.1g041038m.g, orange1.1g041268m.g, orange1.1g041281m.g, orange1.1g041361m.g, orange1.1g041747m.g, orange1.1g041767m.g, orange1.1g042059m.g,
orange1.1g042145m.g, orange1.1g042164m.g, orange1.1g042936m.g, orange1.1g043101m.g, orange1.1g043506m.g, orange1.1g043609m.g, orange1.1g043637m.g, orange1.1g043646m.g, orange1.1g043770m.g, orange1.1g043882m.g, orange1.1g044217m.g, orange1.1g044288m.g, orange1.1g044304m.g, orange1.1g044919m.g, orange1.1g045340m.g, orange1.1g045708m.g, orange1.1g045812m.g, orange1.1g046511m.g, orange1.1g046532m.g, orange1.1g046606m.g, orange1.1g046658m.g, orange1.1g047159m.g, orange1.1g047530m.g, orange1.1g047548m.g, orange1.1g047588m.g,
orange1.1g047595m.g, orange1.1g047782m.g, orange1.1g047911m.g, orange1.1g048096m.g, orange1.1g048603m.g
